Glycine biosynthesis in Emcibacter nanhaiensis

Class: Amino-acid biosynthesis. Proteins placed by automatic annotation (unreviewed entries).

Sub-pathway: glycine from L-serine
Step 1 of 1: glycine hydroxymethyltransferase (EC 2.1.2.1). Genes: glyA (FIV46_01125, A0A501PQA7)
  (6R)-5,10-methylene-5,6,7,8-tetrahydrofolate + glycine + H2O = (6S)-5,6,7,8-tetrahydrofolate + L-serine [RHEA:15481]
